MapMan bin: minor CHO metabolism > sugar alcohols;RNA > regulation of transcription > SET-domain transcriptional regulator family;misc
Species: Chlamydomonas reinhardtii
Database: MapMan bin assignment (MapMan 3, JGI v5.5)
Parent bin: minor CHO metabolism > sugar alcohols;RNA > regulation of transcription
Child terms with annotated genes: minor CHO metabolism > sugar alcohols;RNA > regulation of transcription > SET-domain transcriptional regulator family;misc > alcohol dehydrogenases (1)

minor CHO metabolism > sugar alcohols;RNA > regulation of transcription > SET-domain transcriptional regulator family;misc > alcohol dehydrogenases (1):
- CHLRE_07g321700v5 (uncharacterized protein)
